L-threonine degradation via oxydo-reductase pathway in Streptomyces cadmiisoli

Class: Amino-acid degradation. Proteins placed by automatic annotation (unreviewed entries).

Sub-pathway: glycine from L-threonine
Step 1 of 2: L-threonine 3-dehydrogenase (EC 1.1.1.103). Genes: tdh (DN051_08410, A0A2Z4IV18)
  L-threonine + NAD(+) = (2S)-2-amino-3-oxobutanoate + NADH + H(+) [RHEA:13161]
Step 2 of 2: glycine C-acetyltransferase (EC 2.3.1.29). Genes: kbl (DN051_08405, A0A2Z4IVA7)
  glycine + acetyl-CoA = (2S)-2-amino-3-oxobutanoate + CoA [RHEA:20736]
